A KEGG organism pathway
Organism: Neorhizobium galegae bv. officinalis bv. officinalis HAMBI 1141 (Prokaryotes > Bacteria > Alphaproteobacteria > Neorhizobium)
The steps and any description are KEGG's general ones. This genome's genes are matched to them by orthology.

Interactions and regulation (reference wiring, genes placed by orthology):
  Key: -> activation, -| inhibition, => induced expression, =| repressed expression, --- binding, -+- dissociation, ..> indirect effect, -/- lost interaction, ... state change.
  nifS -> RG1141_CH13540 [TST]/RG1141_CH28720 [TST]
  nifS -> RG1141_CH35620 [tusA]
  RG1141_CH10540 [moaD] --- RG1141_PA06000 [moeB]
  RG1141_CH10540 [moaD] -> RG1141_CH10530 [MOCS2B]
  nifS -> RG1141_PA06000 [moeB]

Genes:
  nifS (RG1141_CH17250): Nitrogenase cofactor synthesis protein NifS [K04487; EC 2.8.1.7]
  RG1141_CH13540: Sulfurtransferase [K01011; EC 2.8.1.1, 2.8.1.2]
  RG1141_CH28720: Sulfurtransferase [K01011; EC 2.8.1.1, 2.8.1.2]
  RG1141_CH35620: SirA family protein [K04085; EC 2.8.1.-]
  RG1141_CH28950: TRNA (5-methylaminomethyl-2-thiouridylate)-methyltransferase [K00566; EC 2.8.1.13]
  RG1141_CH10530: Molybdopterin biosynthesis MoaE protein [K03635; EC 2.8.1.12]
  RG1141_CH16390: Molybdenum cofactor biosynthesis protein A [K03639; EC 4.1.99.22]
  RG1141_CH10540: Molybdopterin converting factor, subunit 1 [K03636]
  RG1141_PA06000: Bacteriocin biosynthesis protein [K21029; EC 2.7.7.80]
  RG1141_CH18020: Molybdenum cofactor biosynthesis protein C [K03637; EC 4.6.1.17]
  RG1141_CH05000: Molybdenum cofactor biosynthesis protein B [K03638; EC 2.7.7.75]

Name of this pathway: Sulfur relay system - Neorhizobium galegae bv. officinalis bv. officinalis HAMBI 1141
KEGG pathway ngl04122
Class: Genetic Information Processing > Folding, sorting and degradation
